Organism: Gallus gallus

Inferred computationally, by protein orthology, from the curated human pathway; names of forms and residue numbers follow that pathway's proteins.

Steps:

Reaction 1: PI3K-containing complexes phosphorylate PIP2 to PIP3
Reaction: ATP [cytosol] + PIP2 [plasma membrane] -> ADP [cytosol] + PIP3 [plasma membrane]
Catalysed by: PI3K-containing complexes [cytosol], 1-phosphatidylinositol-3-kinase activity (EC 2.7.1.137)
Where:
  PIP2 = 1-phosphatidyl-1D-myo-inositol 4,5-bisphosphate(5-)
  PIP3 = 1-phosphatidyl-1D-myo-inositol 3,4,5-trisphosphate(7-)
  PI3K-containing complexes = any of Activated FGFR bound to PI3K, p-Y-IRS1,p-Y-IRS2:PI3K, Active FLT3:GRB2:p-Y-GAB2:PIK3R1
  Activated FGFR bound to PI3K = complex of PI3K, GRB2 and GAB1 bound to activated FGFR and FRS2-alpha
  PI3K = complex of PI3K-regulatory subunit, PI3K-catalytic subunit
  PI3K-regulatory subunit = any of PIK3R1, PIK3R2
  PI3K-catalytic subunit = any of PIK3CA, PIK3CB (RCJMB04_1m2)
  GRB2 and GAB1 bound to activated FGFR and FRS2-alpha = complex of GAB1, GRB2-1, Activated FGFR:p-FRS2:p-PTPN11
  Activated FGFR:p-FRS2:p-PTPN11 = complex of p-Y542,Y580-PTPN11, Activated FGFR:p-FRS2
  p-Y542,Y580-PTPN11: with O4'-phospho-L-tyrosine at 542, O4'-phospho-L-tyrosine at 580
  Activated FGFR:p-FRS2 = complex of Activated FGFR, phospho-FRS2(1-508) {O4'-phospho-L-tyrosine at 436, O4'-phospho-L-tyrosine at 196, O4'-phospho-L-tyrosine at 306, O4'-phospho-L-tyrosine at 349, O4'-phospho-L-tyrosine at 392, O4'-phospho-L-tyrosine at 471}
  Activated FGFR = any of Activated FGFR1b homodimer, Activated FGFR1c homodimer, Activated FGFR1c bound to FGF23:Klotho, Activated FGFR2b homodimer bound to FGF, Activated FGFR2c homodimer bound to FGF, Activated FGFR3b homodimer, Activated FGFR3c homodimer, Activated FGFR4 homodimer, Activated FGFR4 bound to FGF19:BetaKlotho
  Activated FGFR1b homodimer = complex of HS, p-8Y-FGFR1b dimer, 2 FGFR1b-binding FGFs
  HS = heparan sulfate
  p-8Y-FGFR1b dimer = complex of 2 p-8Y-FGFR1b (FGFR1)
  p-8Y-FGFR1b (FGFR1): with O4'-phospho-L-tyrosine at 463, O4'-phospho-L-tyrosine at 583, O4'-phospho-L-tyrosine at 585, O4'-phospho-L-tyrosine at 653, O4'-phospho-L-tyrosine at 654, O4'-phospho-L-tyrosine at 730, O4'-phospho-L-tyrosine at 766, O4'-phospho-L-tyrosine at 776
  FGFR1b-binding FGFs = any of FGF1, FGF2(143-288), FGF3, FGF10, FGF22
  Activated FGFR1c homodimer = complex of HS, 2 p-8Y-FGFR1c (FGFR1), 2 FGFR1c-binding FGFs
  p-8Y-FGFR1c (FGFR1): with O4'-phospho-L-tyrosine at 463, O4'-phospho-L-tyrosine at 583, O4'-phospho-L-tyrosine at 585, O4'-phospho-L-tyrosine at 653, O4'-phospho-L-tyrosine at 654, O4'-phospho-L-tyrosine at 730, O4'-phospho-L-tyrosine at 766, O4'-phospho-L-tyrosine at 776
  FGFR1c-binding FGFs = any of FGF1, FGF2(143-288), FGF4(31-206), FGF5-1, FGF8-1, FGF9, FGF20, GalNAc-T178-FGF23(25-251)
  GalNAc-T178-FGF23(25-251): with O-(N-acetylamino)galactosyl-L-threonine at 178
  Activated FGFR1c bound to FGF23:Klotho = complex of HS, 2 p-8Y-FGFR1c (FGFR1), 2 Klotho bound to FGF23
  Klotho bound to FGF23 = complex of FGF23(25-251), Klotho homodimer
  Klotho homodimer = complex of 2 Klotho
  Klotho = any of Membrane-bound Klotho homodimer, Secreted Klotho homodimer
  Membrane-bound Klotho homodimer = complex of 2 KL-1
  Secreted Klotho homodimer = complex of 2 KL-2
  Activated FGFR2b homodimer bound to FGF = any of Activated FGFR2b long homodimer, Activated FGFR2b short homodimer bound to FGF
  Activated FGFR2b long homodimer = complex of HS, 2 FGFR2b-binding FGFs, 2 p-8Y-FGFR2-3
  FGFR2b-binding FGFs = any of FGF1, FGF3, FGF7, FGF10, FGF22
  p-8Y-FGFR2-3: with O4'-phospho-L-tyrosine at 467, O4'-phospho-L-tyrosine at 587, O4'-phospho-L-tyrosine at 589, O4'-phospho-L-tyrosine at 657, O4'-phospho-L-tyrosine at 658, O4'-phospho-L-tyrosine at 734, O4'-phospho-L-tyrosine at 770, O4'-phospho-L-tyrosine at 780
  Activated FGFR2b short homodimer bound to FGF = complex of HS, 2 FGFR2b-binding FGFs, 2 phospho-Phosphorylated Fibroblast growth factor receptor 2b short (FGFR2)
  phospho-Phosphorylated Fibroblast growth factor receptor 2b short (FGFR2): with O4'-phospho-L-tyrosine at 465, O4'-phospho-L-tyrosine at 585, O4'-phospho-L-tyrosine at 587, O4'-phospho-L-tyrosine at 655, O4'-phospho-L-tyrosine at 656, O4'-phospho-L-tyrosine at 732, O4'-phospho-L-tyrosine at 768, O4'-phospho-L-tyrosine at 777
  Activated FGFR2c homodimer bound to FGF = any of Activated FGFR2c long homodimer, Activated FGFR2c short homodimer bound to FGF
  Activated FGFR2c long homodimer = complex of 2 p-8Y-FGFR2c long (FGFR2), HS, 2 FGFR2c-binding FGFs
  p-8Y-FGFR2c long (FGFR2): with O4'-phospho-L-tyrosine at 466, O4'-phospho-L-tyrosine at 586, O4'-phospho-L-tyrosine at 588, O4'-phospho-L-tyrosine at 656, O4'-phospho-L-tyrosine at 657, O4'-phospho-L-tyrosine at 733, O4'-phospho-L-tyrosine at 769, O4'-phospho-L-tyrosine at 779
  FGFR2c-binding FGFs = any of FGF1, FGF2(143-288), FGF4(31-206), FGF5-1, FGF8-1, FGF9, FGF16, FGF18, FGF20, GalNAc-T178-FGF23(25-251)
  Activated FGFR2c short homodimer bound to FGF = complex of HS, 2 p-8Y-FGFR2-5, 2 FGFR2c-binding FGFs
  p-8Y-FGFR2-5: with O4'-phospho-L-tyrosine at 464, O4'-phospho-L-tyrosine at 584, O4'-phospho-L-tyrosine at 586, O4'-phospho-L-tyrosine at 654, O4'-phospho-L-tyrosine at 655, O4'-phospho-L-tyrosine at 731, O4'-phospho-L-tyrosine at 767, O4'-phospho-L-tyrosine at 777
  Activated FGFR3b homodimer = complex of HS, 2 p-6Y-FGFR3b (FGFR3), 2 FGFR3b-binding FGFs
  p-6Y-FGFR3b (FGFR3): with O4'-phospho-L-tyrosine at 579, O4'-phospho-L-tyrosine at 649, O4'-phospho-L-tyrosine at 650, O4'-phospho-L-tyrosine at 726, O4'-phospho-L-tyrosine at 762, O4'-phospho-L-tyrosine at 772
  FGFR3b-binding FGFs = any of FGF1, FGF8-1, FGF9, FGF18, FGF20
  Activated FGFR3c homodimer = complex of HS, 2 p-6Y-FGFR3c (FGFR3), 2 FGFR2c-binding FGFs
  p-6Y-FGFR3c (FGFR3): with O4'-phospho-L-tyrosine at 577, O4'-phospho-L-tyrosine at 647, O4'-phospho-L-tyrosine at 648, O4'-phospho-L-tyrosine at 724, O4'-phospho-L-tyrosine at 760, O4'-phospho-L-tyrosine at 770
  Activated FGFR4 homodimer = complex of HS, 2 p-5Y-FGFR4, 2 FGFR4-binding FGFs
  p-5Y-FGFR4: with O4'-phospho-L-tyrosine at 643, O4'-phospho-L-tyrosine at 642, O4'-phospho-L-tyrosine at 719, O4'-phospho-L-tyrosine at 754, O4'-phospho-L-tyrosine at 764
  FGFR4-binding FGFs = any of FGF1, FGF2(143-288), FGF4(31-206), FGF8-1, FGF9, FGF16, FGF18, FGF19, FGF20, GalNAc-T178-FGF23(25-251)
  Activated FGFR4 bound to FGF19:BetaKlotho = complex of 2 p-5Y-FGFR4, 2 KLB, 2 FGF19
  p-Y-IRS1,p-Y-IRS2:PI3K = complex of p-Y-IRS1,p-Y-IRS2, PI3K
  p-Y-IRS1,p-Y-IRS2 = any of phospho-LOC107051846 {O4'-phospho-L-tyrosine}, p-Y-IRS2
  p-Y-IRS2: with O4'-phospho-L-tyrosine
  Active FLT3:GRB2:p-Y-GAB2:PIK3R1 = complex of Active FLT3:GRB2:p-Y-GAB2, PIK3R1
  Active FLT3:GRB2:p-Y-GAB2 = complex of p-Y-GAB2, Active FLT3: GRB2
  p-Y-GAB2: with O4'-phospho-L-tyrosine
  Active FLT3: GRB2 = complex of Active FLT3, GRB2-1
  Active FLT3 = complex of 2 phospho-Autophosphorylated FLT3, FLT3LG dimer
  phospho-Autophosphorylated FLT3: with O4'-phospho-L-tyrosine at 589, O4'-phospho-L-tyrosine at 591, O4'-phospho-L-tyrosine at 599, O4'-phospho-L-tyrosine at 768, O4'-phospho-L-tyrosine at 955, O4'-phospho-L-tyrosine at 969
  FLT3LG dimer = complex of 2 Ghost homologue of FLT3LG
Evidence (PubMed): 19805105, 12660731, 16847462, 1381348, 21827948, 7543144
Follows, from another pathway: p-Y-IRS1,p-Y-IRS2 bind PI3K
Leads on, in another pathway, to: PDPK1 binds PIP3

Participating genes (sub-pathways included) (35): FGF1, FGF10, FGF16, FGF18, FGF19, FGF2, FGF20, FGF22, FGF23, FGF3, FGF4, FGF5, FGF8, FGF9, FGFR1, FGFR2, FGFR3, FGFR4, FLT3, FRS2, Fgf7, GAB1, GAB2, GRB2, IRS2, KL, KLB, LOC107051846, PDE3B, PDPK1, PIK3CA, PIK3R1, PIK3R2, PTPN11, RCJMB04_1m2

Name of the pathway: PI3K Cascade
Reactome R-GGA-109704

Parent pathway: IRS-mediated signalling
Contains the pathways:
- Activation of PKB
- PKB-mediated events

Evidence (PubMed): 15209377